Organism: Hordeum vulgare
Source: MapMan bin assignment (PLAZA 5.0)

Genes assigned to this bin (2):
- Horvu_MOREX_2H01G430900
- Horvu_MOREX_5H01G484000

MapMan bin: Protein homeostasis > proteolysis > serine-type peptidase activities > chloroplast Clp-type protease complex > chaperone component ClpD
Identifier: 19.4.2.9.5
Parent bin: Protein homeostasis > proteolysis > serine-type peptidase activities > chloroplast Clp-type protease complex
